Bacterial secretion system - Pseudoduganella lutea
KEGG pathway plue03070
Organism: Pseudoduganella lutea (Prokaryotes > Bacteria > Betaproteobacteria > Pseudoduganella)
The steps and any description are KEGG's general ones. This genome's genes are matched to them by orthology.
Only part of this genome's gene assignments is listed here.
Class: Environmental Information Processing > Membrane transport

Genes
  gspH (EWM63_11525): general secretion pathway protein H [K02457]
  gspI (EWM63_11520): general secretion pathway protein I [K02458]
  EWM63_11500: type II secretion system protein M [K02462]
  secA (EWM63_08050): preprotein translocase subunit SecA [K03070; EC 7.4.2.8]
  secB (EWM63_11565): preprotein translocase subunit SecB [K03071]
  secE (EWM63_11275): preprotein translocase subunit SecE [K03073]
  secF (EWM63_14795): preprotein translocase subunit SecF [K03074]
  secG (EWM63_21195): preprotein translocase subunit SecG [K03075]
  secY (EWM63_10940): preprotein translocase subunit SecY [K03076]
  ftsY (EWM63_08210): fused signal recognition particle receptor [K03110]
  tatA (EWM63_14015): sec-independent protein translocase protein TatA [K03116]
  tatB (EWM63_14020): sec-independent protein translocase protein TatB [K03117]
  tatC (EWM63_14025): sec-independent protein translocase protein TatC [K03118]
  yajC (EWM63_14785): preprotein translocase subunit YajC [K03210]
  yidC (EWM63_14465): YidC/Oxa1 family membrane protein insertase [K03217]
  EWM63_14275: HlyD family type I secretion periplasmic adaptor subunit [K11003]
  EWM63_14270: peptidase domain-containing ABC transporter [K11004]
  tssM (EWM63_20900): type VI secretion system protein ImpL [K11891]
  tssM (EWM63_30105): type VI secretion system protein ImpL [K11891]
  tssH (EWM63_25585): type VI secretion system protein VasG [K11907]
  tssH (EWM63_30160): type VI secretion system protein VasG [K11907]
